CTNNA1: predicted functional interactions
Reactome functional interaction network. Organism: Homo sapiens.

CTNNA1 has a predicted functional interaction (classifier score) with APC (0.94), CLEC4A (0.89), COPS5 (0.92), CTNNA3 (0.96), DSG2 (0.89), MAP2K1 (0.88), PKP2 (0.95), PKP4 (0.91), TJP2 (0.92), YAP1 (0.91).